L-leucine biosynthesis in Streptomyces montanus

Class: Amino-acid biosynthesis. Proteins placed by automatic annotation (unreviewed entries).

Sub-pathway: L-leucine from 3-methyl-2-oxobutanoate
Step 1 of 4: 2-isopropylmalate synthase (EC 2.3.3.13). Genes: leuA (FE633_41265, A0A5R9FDH7)
  3-methyl-2-oxobutanoate + acetyl-CoA + H2O = (2S)-2-isopropylmalate + CoA + H(+) [RHEA:21524]
Step 2 of 4: 3-isopropylmalate dehydratase (EC 4.2.1.33). Genes: leuC (FE633_45000, A0A5R9F826), leuD (FE633_44995, A0A5R9F829)
  (2R,3S)-3-isopropylmalate = (2S)-2-isopropylmalate [RHEA:32287]
Step 3 of 4: 3-isopropylmalate dehydrogenase (EC 1.1.1.85). Genes: leuB (FE633_21555, A0A5R9FJV2)
  (2R,3S)-3-isopropylmalate + NAD(+) = 4-methyl-2-oxopentanoate + CO2 + NADH [RHEA:32271]
Step 4 of 4: branched-chain-amino-acid transaminase (EC 2.6.1.42). Genes: FE633_21550 (A0A5R9FPS4)
  L-isoleucine + 2-oxoglutarate = (S)-3-methyl-2-oxopentanoate + L-glutamate [RHEA:24801]
  L-leucine + 2-oxoglutarate = 4-methyl-2-oxopentanoate + L-glutamate [RHEA:18321]
  L-valine + 2-oxoglutarate = 3-methyl-2-oxobutanoate + L-glutamate [RHEA:24813]
